RBM42
Organism: Homo sapiens

Predicted complexes listed under this subunit:
RBM42, SLC35B3 [hu.MAP3]
NEUROG1, RBM42, SLC35B3 [hu.MAP3]
PAK3, RECQL, SNRNP27, CARD19, RBM42, RBM12 [hu.MAP2]